A KEGG organism pathway
Organism: Aliarcobacter butzleri RM4018 (Prokaryotes > Bacteria > Campylobacterota > Aliarcobacter)
Genes are placed on KEGG's reference pathway by orthology. The organism may not use every step.

Reaction sequence 1
1. L-Aspartate => 4-Phospho-L-aspartate. ATP + L-Aspartate <=> ADP + 4-Phospho-L-aspartate (R00480, EC 2.7.2.4). Catalysed by aspartate kinase: lysC (Abu_1199).
2. 4-Phospho-L-aspartate => L-Aspartate 4-semialdehyde. L-Aspartate 4-semialdehyde + Orthophosphate + NADP+ <=> 4-Phospho-L-aspartate + NADPH + H+ (R02291, EC 1.2.1.11). Catalysed by aspartate-semialdehyde dehydrogenase: asd (Abu_1788).
3. L-Aspartate 4-semialdehyde <=> L-Homoserine. L-Homoserine + NAD+ <=> L-Aspartate 4-semialdehyde + NADH + H+ (R01773, EC 1.1.1.3). Catalysed by homoserine dehydrogenase: hom (Abu_0158). Alternatively: L-Homoserine + NADP+ <=> L-Aspartate 4-semialdehyde + NADPH + H+ (R01775, EC 1.1.1.3). Catalysed by homoserine dehydrogenase: hom.
4. L-Homoserine => O-Phospho-L-homoserine. ATP + L-Homoserine <=> ADP + O-Phospho-L-homoserine (R01771, EC 2.7.1.39). Catalysed by homoserine kinase: thrB (Abu_2041).
5. O-Phospho-L-homoserine => L-Threonine. O-Phospho-L-homoserine + H2O <=> L-Threonine + Orthophosphate (R01466, EC 4.2.3.1). Catalysed by threonine synthase: thrC (Abu_2067).

Reaction sequence 2 (genes listed for only part of it)
1. 3-Phospho-D-glycerate <=> 3-Phosphonooxypyruvate. 3-Phospho-D-glycerate + NAD+ <=> 3-Phosphonooxypyruvate + NADH + H+ (R01513, EC 1.1.1.95). Catalysed by D-3-phosphoglycerate dehydrogenase / 2-oxoglutarate reductase: serA (Abu_2048).
2. 3-Phosphonooxypyruvate <=> O-Phospho-L-serine. Reaction R04173. No gene is listed for this step.
3. O-Phospho-L-serine => L-Serine. O-Phospho-L-serine + H2O <=> L-Serine + Orthophosphate (R00582, EC 3.1.3.3). Catalysed by phosphoserine phosphatase: serB (Abu_0221).

Further reactions
  Glycine <=> L-Serine. 5,10-Methylenetetrahydrofolate + Glycine + H2O <=> Tetrahydrofolate + L-Serine (R00945, EC 2.1.2.1). Catalysed by glycine hydroxymethyltransferase: glyA1 (Abu_0653), glyA2 (Abu_1460).
  L-Serine => Pyruvate. L-Serine <=> Pyruvate + Ammonia (R00220, EC 4.3.1.19). Catalysed by threonine dehydratase: ilvA (Abu_2029).
  Dihydrolipoylprotein => Lipoylprotein. Dihydrolipoylprotein + NAD+ <=> Lipoylprotein + NADH + H+ (R03815, EC 1.8.1.4). Catalysed by dihydrolipoyl dehydrogenase: lpdA (Abu_1474).
  L-Threonine => 2-Oxobutanoate. L-Threonine <=> 2-Oxobutanoate + Ammonia (R00996, EC 4.3.1.19). Catalysed by threonine dehydratase: ilvA.
  L-Serine => Phosphatidylserine. CDP-diacylglycerol + L-Serine <=> CMP + Phosphatidylserine (R01800, EC 2.7.8.8). Catalysed by CDP-diacylglycerol---serine O-phosphatidyltransferase: pssA (Abu_1153).
  L-Serine => L-Tryptophan. L-Serine + Indoleglycerol phosphate <=> L-Tryptophan + D-Glyceraldehyde 3-phosphate + H2O (R02722, EC 4.2.1.20). Catalysed by tryptophan synthase alpha chain: trpA (Abu_1773); tryptophan synthase beta chain: trpB1 (Abu_0700), trpB2 (Abu_1295).
  2-Phospho-D-glycerate <=> 3-Phospho-D-glycerate (R01518, EC 5.4.2.12). Catalysed by 2,3-bisphosphoglycerate-independent phosphoglycerate mutase: pgm (Abu_1900).

Compounds on the reference map, across all species
CO2; Ammonia; Pyruvate; Glycine; Glyoxylate; L-Aspartate; L-Serine; L-Tryptophan; L-Cysteine; Tetrahydrofolate; 2-Oxobutanoate; Choline; 5,10-Methylenetetrahydrofolate; Hydroxypyruvate; L-Threonine; 3-Phospho-D-glycerate; Sarcosine; D-Glycerate; L-Homoserine; Creatine; 5-Aminolevulinate; L-Aspartate 4-semialdehyde; Methylglyoxal; Betaine aldehyde; Guanidinoacetate; 2-Phospho-D-glycerate; Betaine; D-Serine; 1,3-Diaminopropane; O-Phospho-L-serine; N,N-Dimethylglycine; O-Phospho-L-homoserine; [Protein]-S8-aminomethyldihydrolipoyllysine; Aminoacetone; Lipoylprotein; L-Cystathionine; Phosphatidylserine; Dihydrolipoylprotein; 4-Phospho-L-aspartate; (R)-1-Aminopropan-2-ol; 3-Phosphonooxypyruvate; L-2,4-Diaminobutanoate; L-2-Amino-3-oxobutanoic acid; L-Allothreonine; Ectoine; N(gamma)-Acetyldiaminobutyrate; 5-Hydroxyectoine; N(alpha)-Acetyl-L-2,4-diaminobutyrate

Name of this pathway: Glycine, serine and threonine metabolism - Aliarcobacter butzleri RM4018
KEGG pathway abu00260
Class: Metabolism > Amino acid metabolism

Serine is derived from 3-phospho-D-glycerate, an intermediate of glycolysis, and glycine is derived from serine. Threonine is an essential amino acid, which animals cannot synthesize. In bacteria and plants, threonine is derived from aspartate.

Modules complete in this genome
  Threonine biosynthesis, aspartate => homoserine => threonine (M00018)

Related pathways
  Glycolysis / Gluconeogenesis; Citrate cycle (TCA cycle); Purine metabolism; Alanine, aspartate and glutamate metabolism; Cysteine and methionine metabolism; Valine, leucine and isoleucine biosynthesis; Lysine biosynthesis; Arginine and proline metabolism; Cyanoamino acid metabolism; D-Amino acid metabolism; Glycerophospholipid metabolism; Pyruvate metabolism; Glyoxylate and dicarboxylate metabolism; Propanoate metabolism; Methane metabolism; Porphyrin metabolism; Sulfur metabolism
